Pathway: Neuroactive ligand signaling - Telopea speciosissima (New South Wales waratah)
KEGG pathway tss04082
Organism: Telopea speciosissima (New South Wales waratah) (Eukaryotes > Plants > Eudicots > Protea family)
Derived from the reference map by orthology, which does not show that the pathway is active here.
Class: Environmental Information Processing > Signaling molecules and interaction

Neuroactive ligand signaling is a process where receptors and ligands on the cell membrane initiate intracellular signaling pathways. It plays a crucial role in the development of various brain disorders.

Interactions and regulation (reference wiring, genes placed by orthology)
- 4-Aminobutanoate is linked to 122649762 [SLC32A] group (122649762 [SLC32A], 122650219 [SLC32A], 122653848 [SLC32A], 122655872 [SLC32A], 122655875 [SLC32A], 122657053 [SLC32A], 122660188 [SLC32A], 122671622 [SLC32A]) (relation type not given).
- Glycine is linked to 122649762 [SLC32A] group (relation type not given).

Genes
- 122658140: guanine nucleotide-binding protein subunit beta-like [K04536]
- 122662600: guanine nucleotide-binding protein subunit beta [K04536]
- 122649762: amino acid transporter AVT1C-like [K15015]
- 122650219: amino acid transporter AVT1G-like [K15015]
- 122653848: amino acid transporter AVT1I-like [K15015]
- 122655872: amino acid transporter AVT1I-like [K15015]
- 122655875: amino acid transporter AVT1I-like isoform X1 [K15015]
- 122657053: amino acid transporter AVT1C-like [K15015]
- 122660188: amino acid transporter AVT1A isoform X1 [K15015]
- 122671622: amino acid transporter AVT1I-like [K15015]
